NAD(+) biosynthesis in Hippolais icterina

Class: Cofactor biosynthesis. Proteins placed by automatic annotation (unreviewed entries).

Sub-pathway: nicotinamide D-ribonucleotide from 5-phospho-alpha-D-ribose 1-diphosphate and nicotinamide
Step 1 of 1: nicotinamide phosphoribosyltransferase (EC 2.4.2.12). Genes: Nampt (HIPICT_R12081, A0A7L2LTN1)
  beta-nicotinamide D-ribonucleotide + diphosphate = 5-phospho-alpha-D-ribose 1-diphosphate + nicotinamide + H(+) [RHEA:16149]

Sub-pathway: nicotinate D-ribonucleotide from nicotinate
Step 1 of 1: nicotinate phosphoribosyltransferase (EC 6.3.4.21). Genes: Naprt (HIPICT_R12562, A0A7L2LC47)
  5-phospho-alpha-D-ribose 1-diphosphate + nicotinate + ATP + H2O = nicotinate beta-D-ribonucleotide + ADP + phosphate + diphosphate [RHEA:36163]

Sub-pathway: deamido-NAD(+) from nicotinate D-ribonucleotide
Step 1 of 1: nicotinate-nucleotide adenylyltransferase (EC 2.7.7.18); nicotinamide-nucleotide adenylyltransferase (EC 2.7.7.1). Genes: Nmnat1 (HIPICT_R13465, A0A7L2LPW8), Nmnat3 (HIPICT_R00631, A0A7L2M219)
  nicotinate beta-D-ribonucleotide + ATP + H(+) = deamido-NAD(+) + diphosphate [RHEA:22860]
  beta-nicotinamide D-ribonucleotide + ATP + H(+) = diphosphate + NAD(+) [RHEA:21360]

Not placed at a step:
Other members. Genes: Nadsyn1 (HIPICT_R02751, A0A7L2LBA7)
